One subsystem of EMBL GEMs Pedobacter arcticus A12, a genome-scale metabolic model of Pedobacter arcticus A12: 4 reactions and 2 genes.
The model file names no subsystems; reactions are grouped by the subsystem or pathway that their identifiers have in BiGG, VMH, KEGG or MetaCyc, so a group may be only a fragment of its pathway.

reaction | equation | compartment | EC | gene rule | PMID
3-hydroxyacyl-CoA dehydratase (3-hydroxyisobutyryl-CoA) (mitochondria) | H2O + 2-Methylprop-2-enoyl-CoA → (S)-3-Hydroxyisobutyryl-CoA | cytosol | 4.2.1.17 | - | -
2 Methylprop 2 enoyl CoA  2 Methylbut 2 enoyl CoA | H2O + Trans-2-Methylbut-2-enoyl-CoA ⇌ (S)-3-Hydroxy-2-methylbutyryl-CoA | cytosol | 4.2.1.17 | - | -
3 hydroxyacyl CoA dehydrogenase  2 Methylacetoacetyl CoA | NAD+ + (S)-3-Hydroxy-2-methylbutyryl-CoA ⇌ H+ + NADH + 2-Methyl-3-acetoacetyl-CoA | cytosol | 1.1.1.35 | WP_017257766.1 | -
2-Methylacetyl-CoA thiolase | CoA + 2-Methyl-3-acetoacetyl-CoA → Acetyl-CoA + Propanoyl-CoA | cytosol | 2.3.1.9 | WP_017257768.1 | -

Genes: WP_017257766.1, WP_017257768.1

Subsystem: Valine, leucine and isoleucine degradation